Fatty acids biosynthesis in Azoarcus KH32C

Genome GCF_000349945.1 (Betaproteobacteria); 15 of 15 orthologous groups present.

- AccA, Acetyl-CoA carboxylase alpha subunit (COG0825; EC 6.4.1.2): AZKH_RS18275 (WP_015437275.1, 322 aa)
- AccB, Biotin carboxyl carrier protein (COG0511): AZKH_RS18565 (WP_015437332.1, 149 aa)
- AccC, Biotin carboxylase (COG0439; EC 6.3.4.14): AZKH_RS18570 (WP_015437333.1, 453 aa)
- AccD, Acetyl-CoA carboxylase beta subunit (COG0777; EC 6.4.1.2): AZKH_RS07830 (WP_015435216.1, 304 aa), AZKH_RS15365 (WP_015436709.1, 289 aa)
- FabD, Malonyl CoA-acyl carrier protein transacylase (COG0331; EC 2.3.1.39): AZKH_RS14100 (WP_015436457.1, 309 aa), AZKH_RS26250 (WP_015435212.1, 315 aa)
- FabH, 3-oxoacyl-[acyl-carrier-protein] synthase III (COG0332; EC 2.3.1.41;EC 2.3.1.180): AZKH_RS14105 (WP_015436458.1, 321 aa)
- FabG, 3-oxoacyl-[acyl-carrier-protein] reductase (COG1028; EC 1.1.1.100): AZKH_RS01275 (WP_015433909.1, 2552 aa), AZKH_RS08735 (WP_015435391.1, 239 aa), AZKH_RS09175 (WP_015435480.1, 266 aa), AZKH_RS09195 (WP_015435484.1, 262 aa), AZKH_RS09540 (WP_015435554.1, 294 aa), AZKH_RS09695 (WP_197538761.1, 273 aa), AZKH_RS10600 (WP_041657188.1, 248 aa), AZKH_RS10675 (WP_015435781.1, 255 aa), AZKH_RS11215 (WP_041657207.1, 264 aa), AZKH_RS11290 (WP_015435900.1, 111 aa), AZKH_RS11325 (WP_015435907.1, 266 aa), AZKH_RS11340 (WP_015435910.1, 252 aa), AZKH_RS11360 (WP_015435914.1, 259 aa), AZKH_RS11390 (WP_015435920.1, 252 aa), AZKH_RS11405 (WP_015435923.1, 252 aa), AZKH_RS11520 (WP_015435944.1, 265 aa), AZKH_RS11570 (WP_015435954.1, 263 aa), AZKH_RS11585 (WP_015435957.1, 248 aa), AZKH_RS12165 (WP_015436072.1, 250 aa), AZKH_RS12360 (WP_015436114.1, 272 aa), AZKH_RS12715 (WP_015436185.1, 262 aa), AZKH_RS13170 (WP_015436274.1, 291 aa), AZKH_RS14095 (WP_015436456.1, 249 aa), AZKH_RS15525 (WP_015436735.1, 246 aa), AZKH_RS15530 (WP_015436736.1, 246 aa), AZKH_RS15940 (WP_015436816.1, 255 aa), AZKH_RS16915 (WP_041656323.1, 255 aa), AZKH_RS20705 (WP_015437754.1, 244 aa), AZKH_RS21515 (WP_015437916.1, 248 aa), AZKH_RS21835 (WP_015437982.1, 278 aa), AZKH_RS24290 (WP_015451953.1, 260 aa), AZKH_RS24440 (WP_015451982.1, 265 aa), AZKH_RS24475 (WP_015451989.1, 299 aa), AZKH_RS24570 (WP_015452007.1, 305 aa), AZKH_RS24595 (WP_015452012.1, 255 aa), AZKH_RS25210 (WP_015452143.1, 271 aa), AZKH_RS25225 (WP_015452146.1, 248 aa), AZKH_RS25240 (WP_015452149.1, 260 aa), AZKH_RS25395 (WP_015452179.1, 267 aa), AZKH_RS25665 (WP_015452229.1, 254 aa), AZKH_RS25835 (WP_015452264.1, 253 aa)
- FabA, 3-hydroxymyristoyl/3-hydroxydecanoyl-[acyl carrier protein] dehydratase (COG0764; EC 4.2.1.59): AZKH_RS08775 (WP_015435399.1, 100 aa), AZKH_RS11810 (WP_015436000.1, 145 aa)
- FabI, Enoyl-[acyl-carrier-protein] reductase (COG0623; EC 1.3.1.9): AZKH_RS09055 (WP_015435456.1, 264 aa), AZKH_RS10200 (WP_015435689.1, 259 aa)
- FabB, 3-oxoacyl-[acyl-carrier-protein] synthase (COG0304; EC 2.3.1.41): AZKH_RS08750 (WP_041656032.1, 395 aa), AZKH_RS14085 (WP_015436454.1, 412 aa), AZKH_RS22970 (WP_041658002.1, 421 aa), AZKH_RS24985 (WP_015452096.1, 417 aa)
- PaaJ, Acetyl-CoA acetyltransferase (COG0183; EC 2.3.1.9): AZKH_RS02075 (WP_015434074.1, 407 aa), AZKH_RS02535 (WP_015434166.1, 396 aa), AZKH_RS08535 (WP_015435350.1, 393 aa), AZKH_RS09140 (WP_015435473.1, 401 aa), AZKH_RS09345 (WP_015435514.1, 413 aa), AZKH_RS09510 (WP_015435548.1, 412 aa), AZKH_RS10670 (WP_015435780.1, 421 aa), AZKH_RS11230 (WP_015435888.1, 382 aa), AZKH_RS11265 (WP_015435895.1, 394 aa), AZKH_RS11535 (WP_015435947.1, 400 aa), AZKH_RS11595 (WP_015435959.1, 382 aa), AZKH_RS11605 (WP_015435961.1, 395 aa), AZKH_RS12420 (WP_015436126.1, 397 aa), AZKH_RS14760 (WP_015436588.1, 393 aa), AZKH_RS15715 (WP_015436773.1, 387 aa), AZKH_RS16885 (WP_015437003.1, 400 aa), AZKH_RS21130 (WP_015437841.1, 399 aa), AZKH_RS21155 (WP_015437846.1, 430 aa), AZKH_RS22415 (WP_015438094.1, 402 aa), AZKH_RS23185 (WP_015451728.1, 398 aa), AZKH_RS24535 (WP_015452000.1, 400 aa), AZKH_RS24555 (WP_015452004.1, 394 aa), AZKH_RS25175 (WP_015452136.1, 402 aa), AZKH_RS25650 (WP_015452226.1, 412 aa)
- FadB, 3-hydroxyacyl-CoA dehydrogenase (COG1250; EC 1.1.1.35): AZKH_RS02030 (WP_015434065.1, 510 aa), AZKH_RS09145 (WP_015435474.1, 509 aa), AZKH_RS11300 (WP_015435902.1, 283 aa), AZKH_RS11540 (WP_015435948.1, 672 aa), AZKH_RS11610 (WP_015435962.1, 283 aa), AZKH_RS12415 (WP_015436125.1, 791 aa), AZKH_RS15470 (WP_041657394.1, 283 aa), AZKH_RS16890 (WP_015437004.1, 508 aa), AZKH_RS21135 (WP_015437842.1, 793 aa), AZKH_RS21150 (WP_015437845.1, 664 aa), AZKH_RS22330 (WP_015438077.1, 514 aa), AZKH_RS23190 (WP_015451729.1, 800 aa), AZKH_RS25180 (WP_015452137.1, 506 aa)
- CaiD, Enoyl-CoA hydratase/carnithine racemase (COG1024; EC 4.2.1.17;EC 4.2.1.149): AZKH_RS02025 (WP_041656683.1, 266 aa), AZKH_RS02545 (WP_015434168.1, 263 aa), AZKH_RS03645 (WP_015434386.1, 258 aa), AZKH_RS09150 (WP_015435475.1, 266 aa), AZKH_RS09170 (WP_015435479.1, 281 aa), AZKH_RS09775 (WP_015435604.1, 258 aa), AZKH_RS10585 (WP_015435763.1, 259 aa), AZKH_RS10595 (WP_015435765.1, 376 aa), AZKH_RS10665 (WP_015435779.1, 256 aa), AZKH_RS11270 (WP_015435896.1, 261 aa), AZKH_RS11530 (WP_015435946.1, 265 aa), AZKH_RS11540 (WP_015435948.1, 672 aa), AZKH_RS11575 (WP_015435955.1, 265 aa), AZKH_RS12130 (WP_015436064.1, 280 aa), AZKH_RS12390 (WP_015436120.1, 261 aa), AZKH_RS12395 (WP_015436121.1, 256 aa), AZKH_RS12415 (WP_015436125.1, 791 aa), AZKH_RS13585 (WP_015436358.1, 266 aa), AZKH_RS16895 (WP_156822122.1, 255 aa), AZKH_RS16935 (WP_041656327.1, 259 aa), AZKH_RS18775 (WP_015437374.1, 638 aa), AZKH_RS20570 (WP_015437727.1, 260 aa), AZKH_RS21120 (WP_015437838.1, 266 aa), AZKH_RS21135 (WP_015437842.1, 793 aa), AZKH_RS21150 (WP_015437845.1, 664 aa), AZKH_RS22340 (WP_015438079.1, 267 aa), AZKH_RS22400 (WP_015438091.1, 555 aa), AZKH_RS23190 (WP_015451729.1, 800 aa), AZKH_RS24585 (WP_015452010.1, 537 aa), AZKH_RS25230 (WP_015452147.1, 252 aa)
- CaiA, Acyl-CoA dehydrogenase (COG1960; EC 1.3.99.-): AZKH_RS00135 (WP_015433689.1, 395 aa), AZKH_RS02540 (WP_015434167.1, 377 aa), AZKH_RS08555 (WP_015435354.1, 542 aa), AZKH_RS09165 (WP_015435478.1, 393 aa), AZKH_RS09330 (WP_015435511.1, 418 aa), AZKH_RS09525 (WP_015435551.1, 427 aa), AZKH_RS10680 (WP_015435782.1, 596 aa), AZKH_RS11245 (WP_015435891.1, 401 aa), AZKH_RS11250 (WP_015435892.1, 374 aa), AZKH_RS11295 (WP_015435901.1, 393 aa), AZKH_RS11375 (WP_015435917.1, 415 aa), AZKH_RS11380 (WP_255345707.1, 407 aa), AZKH_RS11560 (WP_015435952.1, 395 aa), AZKH_RS11565 (WP_015435953.1, 376 aa), AZKH_RS11615 (WP_015435963.1, 390 aa), AZKH_RS12335 (WP_015436109.1, 361 aa), AZKH_RS12365 (WP_015436115.1, 395 aa), AZKH_RS13560 (WP_041656180.1, 598 aa), AZKH_RS16250 (WP_015436879.1, 390 aa), AZKH_RS16905 (WP_041656321.1, 384 aa), AZKH_RS16925 (WP_015437011.1, 382 aa), AZKH_RS21160 (WP_015437847.1, 832 aa), AZKH_RS23180 (WP_015451727.1, 598 aa), AZKH_RS24295 (WP_015451954.1, 397 aa), AZKH_RS24450 (WP_015451984.1, 372 aa), AZKH_RS24480 (WP_015451990.1, 381 aa), AZKH_RS24600 (WP_015452013.1, 391 aa), AZKH_RS24610 (WP_015452015.1, 388 aa), AZKH_RS25205 (WP_015452142.1, 379 aa), AZKH_RS25435 (WP_015452186.1, 390 aa), AZKH_RS25635 (WP_015452223.1, 428 aa), AZKH_RS25670 (WP_015452230.1, 415 aa)
- AcpP, Acyl carrier protein (COG0236): AZKH_RS01275 (WP_015433909.1, 2552 aa), AZKH_RS07385 (WP_041656004.1, 931 aa), AZKH_RS07430 (WP_041657063.1, 83 aa), AZKH_RS08790 (WP_015435402.1, 96 aa), AZKH_RS14090 (WP_015436455.1, 79 aa), AZKH_RS17770 (WP_041656353.1, 85 aa), AZKH_RS24990 (WP_015452097.1, 80 aa)
